Thiamine diphosphate biosynthesis in Chrysochromulina tobinii

Class: Cofactor biosynthesis. Proteins placed by automatic annotation (unreviewed entries).

Sub-pathway: thiamine phosphate from 4-amino-2-methyl-5-diphosphomethylpyrimidine and 4-methyl-5-(2-phosphoethyl)-thiazole
Step 1 of 1: thiamine phosphate synthase (EC 2.5.1.3). Genes: Ctob_004219 (A0A0M0JU58)
  2-[(2R,5Z)-2-carboxy-4-methylthiazol-5(2H)-ylidene]ethyl phosphate + 4-amino-2-methyl-5-(diphosphooxymethyl)pyrimidine + 2 H(+) = thiamine phosphate + CO2 + diphosphate [RHEA:47844]
  2-(2-carboxy-4-methylthiazol-5-yl)ethyl phosphate + 4-amino-2-methyl-5-(diphosphooxymethyl)pyrimidine + 2 H(+) = thiamine phosphate + CO2 + diphosphate [RHEA:47848]
  4-methyl-5-(2-phosphooxyethyl)-thiazole + 4-amino-2-methyl-5-(diphosphooxymethyl)pyrimidine + H(+) = thiamine phosphate + diphosphate [RHEA:22328]
